MapMan bin: Protein translocation > mitochondrion > inner mitochondrion membrane TIM translocation system > regulatory pre-protein sorting component *(Tim21)
Species: Solanum tuberosum
Database: MapMan bin assignment (Mercator4 v7, UniTato)
Identifier: 23.2.2.4
Parent bin: Protein translocation > mitochondrion > inner mitochondrion membrane TIM translocation system

Genes assigned to this bin (1):
- Soltu.DM.08G028180
